A KEGG organism pathway
Organism: Cuniculiplasma divulgatum (Prokaryotes > Archaea > Thermoplasmatota > Cuniculiplasma)
Projected from a reference pathway through KEGG orthologs, so not all of it need apply to this organism.

## Genes
- CPM_0129: family 1 glycoside hydrolase [K01190; EC 3.2.1.23]
- CPM_0938: beta-galactosidase [K01190; EC 3.2.1.23]
- CPM_1620: beta-galactosidase [K01190; EC 3.2.1.23]
- CPM_0538: alpha-mannosidase [K01191; EC 3.2.1.24]

This pathway is Other glycan degradation - Cuniculiplasma divulgatum.
KEGG pathway cdiv00511
Class: Metabolism > Glycan biosynthesis and metabolism
